Organism: Arabidopsis halleri
Source: PlantRegMap
Method: promoter scan with the factor's binding motif, no further support

Genes with the motif in their promoter (290):
Araha.0018s0031, Araha.0091s0011, Araha.0102s0004, Araha.0138s0012, Araha.0138s0029, Araha.0518s0003, Araha.0539s0004, Araha.0572s0003, Araha.0588s0001, Araha.0602s0018, Araha.0620s0005, Araha.0650s0020, Araha.0709s0007, Araha.0764s0007, Araha.0773s0003, Araha.0937s0002, Araha.10007s0010, Araha.10122s0001, Araha.10168s0002, Araha.10277s0003, Araha.10294s0001, Araha.10294s0022, Araha.10294s0023, Araha.10360s0001, Araha.10535s0001,
Araha.10572s0002, Araha.1061s0002, Araha.10789s0011, Araha.1084s0050, Araha.11126s0016, Araha.1138s0009, Araha.1138s0010, Araha.11434s0002, Araha.11474s0003, Araha.11551s0018, Araha.11825s0005, Araha.11828s0010, Araha.1196s0002, Araha.12073s0012, Araha.12216s0003, Araha.12224s0002, Araha.12231s0009, Araha.12291s0010, Araha.12450s0006, Araha.12520s0005, Araha.1261s0003, Araha.12673s0001, Araha.12793s0002, Araha.12807s0003, Araha.12966s0001,
Araha.13094s0001, Araha.13116s0009, Araha.13512s0001, Araha.13513s0001, Araha.13516s0016, Araha.13526s0010, Araha.13610s0005, Araha.13696s0003, Araha.13812s0001, Araha.13863s0003, Araha.14063s0001, Araha.1412s0012, Araha.14169s0010, Araha.14182s0003, Araha.14182s0004, Araha.14256s0004, Araha.14445s0003, Araha.1474s0005, Araha.14758s0007, Araha.14832s0001, Araha.15091s0001, Araha.15091s0002, Araha.15174s0004, Araha.15294s0001, Araha.15314s0004,
Araha.1540s0002, Araha.15647s0001, Araha.15705s0003, Araha.16109s0001, Araha.16798s0004, Araha.17006s0001, Araha.17083s0003, Araha.1713s0003, Araha.17452s0005, Araha.17454s0003, Araha.17470s0017, Araha.17497s0002, Araha.17727s0002, Araha.17796s0001, Araha.18038s0002, Araha.1819s0003, Araha.18444s0005, Araha.18479s0002, Araha.1853s0010, Araha.1865s0004, Araha.18696s0004, Araha.1871s0006, Araha.18846s0009, Araha.18871s0007, Araha.1905s0002,
Araha.1947s0002, Araha.19538s0001, Araha.19609s0005, Araha.19621s0001, Araha.19794s0003, Araha.19811s0003, Araha.20765s0003, Araha.20910s0002, Araha.2099s0011, Araha.2099s0012, Araha.2099s0013, Araha.2109s0001, Araha.21147s0005, Araha.21181s0001, Araha.2120s0002, Araha.2125s0006, Araha.2125s0007, Araha.2133s0003, Araha.2133s0006, Araha.21362s0001, Araha.21362s0006, Araha.21834s0001, Araha.21908s0002, Araha.22229s0001, Araha.22287s0008,
Araha.22349s0002, Araha.22349s0008, Araha.22989s0001, Araha.22999s0008, Araha.23435s0006, Araha.24227s0004, Araha.24293s0001, Araha.2449s0010, Araha.24788s0001, Araha.2490s0024, Araha.24948s0002, Araha.24955s0002, Araha.2541s0005, Araha.2556s0005, Araha.26578s0002, Araha.26715s0001, Araha.26778s0003, Araha.26983s0001, Araha.27033s0002, Araha.2734s0004, Araha.2765s0001, Araha.27974s0001, Araha.28137s0002, Araha.28137s0003, Araha.2822s0006,
Araha.28677s0001, Araha.28901s0001, Araha.2901s0008, Araha.2935s0003, Araha.29463s0002, Araha.29511s0002, Araha.29571s0003, Araha.2991s0010, Araha.29924s0002, Araha.30146s0001, Araha.30177s0013, Araha.30656s0001, Araha.3093s0012, Araha.3179s0011, Araha.3199s0022, Araha.3205s0030, Araha.3224s0002, Araha.3224s0003, Araha.32792s0001, Araha.33550s0004, Araha.33615s0005, Araha.34065s0004, Araha.34447s0002, Araha.34716s0001, Araha.35031s0001,
Araha.3507s0001, Araha.3507s0003, Araha.35397s0003, Araha.35673s0005, Araha.3626s0009, Araha.36297s0001, Araha.3644s0008, Araha.3702s0015, Araha.37115s0004, Araha.37254s0001, Araha.37281s0001, Araha.37748s0001, Araha.37767s0001, Araha.3809s0003, Araha.3867s0003, Araha.39199s0005, Araha.3948s0010, Araha.4005s0003, Araha.4024s0010, Araha.4168s0006, Araha.4168s0007, Araha.4174s0002, Araha.4309s0016, Araha.43354s0002, Araha.4352s0002,
Araha.43546s0001, Araha.4375s0002, Araha.43838s0001, Araha.43982s0002, Araha.44064s0002, Araha.4425s0033, Araha.4425s0034, Araha.4433s0005, Araha.4507s0011, Araha.4629s0019, Araha.46683s0001, Araha.46820s0001, Araha.4729s0001, Araha.47465s0002, Araha.4751s0001, Araha.4775s0001, Araha.4820s0020, Araha.4865s0001, Araha.4921s0004, Araha.4968s0013, Araha.5006s0018, Araha.5083s0001, Araha.5169s0002, Araha.5183s0001, Araha.5259s0010,
Araha.5421s0002, Araha.54390s0001, Araha.5485s0009, Araha.5534s0013, Araha.5597s0010, Araha.5597s0011, Araha.5605s0002, Araha.57288s0005, Araha.57288s0007, Araha.5785s0004, Araha.58393s0001, Araha.5843s0002, Araha.5864s0002, Araha.58829s0001, Araha.5942s0008, Araha.60104s0001, Araha.61158s0002, Araha.6174s0010, Araha.6310s0005, Araha.6365s0015, Araha.6366s0002, Araha.6424s0001, Araha.64381s0001, Araha.6604s0009, Araha.6629s0003,
Araha.6629s0005, Araha.67980s0001, Araha.6812s0004, Araha.6938s0002, Araha.6970s0017, Araha.70628s0002, Araha.7109s0018, Araha.7223s0008, Araha.7272s0003, Araha.7305s0001, Araha.7305s0002, Araha.7505s0004, Araha.7508s0001, Araha.7551s0002, Araha.7551s0003, Araha.7575s0004, Araha.7575s0005, Araha.7587s0001, Araha.7635s0003, Araha.7654s0002, Araha.7654s0003, Araha.7747s0009, Araha.7838s0002, Araha.8060s0002, Araha.8175s0007,
Araha.8356s0003, Araha.8625s0015, Araha.8674s0016, Araha.8674s0017, Araha.8678s0004, Araha.8952s0004, Araha.9061s0002, Araha.9089s0009, Araha.9110s0001, Araha.9128s0004, Araha.9164s0001, Araha.9181s0001, Araha.9361s0001, Araha.9764s0001, Araha.9810s0009

Regulon: Araha.18319s0008 targets
